EMBL GEMs Psychromonas arctica DSM 14288: Aromatic Acid Breakdown
Organism: Psychromonas arctica DSM 14288
3 reactions and 4 genes.
The model file names no subsystems; reactions are grouped by the subsystem or pathway that their identifiers have in BiGG, VMH, KEGG or MetaCyc, so a group may be only a fragment of its pathway.

1. HPA permease (3HOXPACt2pp)
   H+ [periplasm] + 3 Hydroxyphenylacetic acid [periplasm] → H+ [cytosol] + 3 Hydroxyphenylacetic acid [cytosol]
   Genes: WP_028868061.1

2. HPA monooxygenase (3HPAOX), EC 1.14.14.9
   H+ + Nicotinamide adenine dinucleotide - reduced + O2 + 3 Hydroxyphenylacetic acid → H2O + Nicotinamide adenine dinucleotide + 3-4-Dihydroxyphenylacetate  (cytosol)

3. Phenylacetic acid transport via outer membrane porin (PACt1)
   Phenylacetic acid [extracellular space] ⇌ Phenylacetic acid [periplasm]
   Genes: WP_028868667.1 or WP_028869175.1 or WP_028869402.1